Organism: Calamus simplicifolius
Source: MapMan bin assignment (PLAZA 5.0)

Genes assigned to this bin (1):
- CALSI_Maker00029872

MapMan bin: Vesicle trafficking > endocytic trafficking > ESCRT-mediated sorting > ESCRT-I complex > auxiliary VPS23-interacting component SH3P2
Identifier: 22.4.1.1.4
Parent bin: Vesicle trafficking > endocytic trafficking > ESCRT-mediated sorting > ESCRT-I complex
